# Acarbose and validamycin biosynthesis - Arthrobacter sulfonylureivorans
KEGG pathway asuf00525
Organism: Arthrobacter sulfonylureivorans (Prokaryotes > Bacteria > Actinomycetota > Arthrobacter)
The steps and any description are KEGG's general ones. This genome's genes are matched to them by orthology.
Class: Metabolism > Biosynthesis of other secondary metabolites

[Reactions]
  D-Glucose 1-phosphate => dTDP-glucose. dTTP + D-Glucose 1-phosphate <=> Diphosphate + dTDP-glucose (R02328, EC 2.7.7.24). Catalysed by glucose-1-phosphate thymidylyltransferase: rfbA (MNQ99_13465).
  dTDP-glucose => dTDP-4-oxo-6-deoxy-D-glucose. dTDP-glucose <=> dTDP-4-oxo-6-deoxy-D-glucose + H2O (R06513, EC 4.2.1.46). Catalysed by dTDP-glucose 4,6-dehydratase: rfbB (MNQ99_13470).
